Prephenate biosynthesis in Sulfurisoma sediminicola

Class: Metabolic intermediate biosynthesis. Proteins placed by automatic annotation (unreviewed entries).

Sub-pathway: prephenate from chorismate
Step 1 of 1: chorismate mutase (EC 5.4.99.5); prephenate dehydratase (EC 4.2.1.51). Genes: DFR35_1430 (A0A497XCT9)
  chorismate = prephenate [RHEA:13897]
  prephenate + H(+) = 3-phenylpyruvate + CO2 + H2O [RHEA:21648]
